Heme A biosynthesis in Roseovarius tolerans

Class: Porphyrin-containing compound metabolism. Proteins placed by automatic annotation (unreviewed entries).

Sub-pathway: heme A from heme O
Step 1 of 1: heme a synthase (EC 1.17.99.9). Genes: ctaA (ROTO_13470, A0A0L6CWJ5)
  Fe(II)-heme o + 2 A + H2O = Fe(II)-heme a + 2 AH2 [RHEA:63388]
